Organism: Halosaccharopolyspora lacisalsi. Proteins placed by automatic annotation (unreviewed entries).

Member. Genes: FHX42_003156 (A0A839DY43)
  1,2-di-(9Z-octadecenoyl)-sn-glycero-3-cytidine-5'-diphosphate + 1D-myo-inositol 3-phosphate = 1,2-di-(9Z-octadecenoyl)-sn-glycero-3-phospho-(1D-myo-inositol-3-phosphate) + CMP + H(+) [RHEA:61216]
  a CDP-1,2-diacyl-sn-glycerol + 1D-myo-inositol 3-phosphate = a 1,2-diacyl-sn-glycero-3-phospho-(1D-myo-inositol-3-phosphate) + CMP + H(+) [RHEA:60504]

Pathway: phosphatidylinositol phosphate biosynthesis (phospholipid metabolism) in Halosaccharopolyspora lacisalsi.
